Organism: Haliovirga abyssi IC12, genome GCF_030295325.1 (Fusobacteriota); 4 of 8 orthologous groups of one pathway present.

- Pgl, 6-phosphogluconolactonase (COG0363; EC 3.1.1.31): RDY08_RS10995 (WP_307905670.1, 267 aa), RDY08_RS11240 (WP_307905510.1, 267 aa)
- Rpe, Ribulose-5-phosphate 3-epimerase (COG0036; EC 5.1.3.1): RDY08_RS05665 (WP_307903405.1, 210 aa)
- RpiB, Ribose 5-phosphate isomerase B (COG0698; EC 5.3.1.6): RDY08_RS05140 (WP_307905364.1, 147 aa)
- TalB, Transaldolase (COG0176; EC 2.2.1.2): RDY08_RS07210 (WP_307903696.1, 215 aa)
Not found in this genome: Zwf (COG0364), Gnd (COG0362), RpiA (COG0120), TktA (COG0021)

Pathway or system: Pentose phosphate pathway.
